EMBL GEMs Thermodesulfobacterium commune DSM 2178: Lipids
Organism: Thermodesulfobacterium commune DSM 2178
4 reactions and 1 gene.
The model file names no subsystems; reactions are grouped by the subsystem or pathway that their identifiers have in BiGG, VMH, KEGG or MetaCyc, so a group may be only a fragment of its pathway.

- Acetyl-CoA + Decanoyl CoA <=> 3-Oxododecanoyl-CoA + CoA in the cytosol. Acetyl CoA C acyltransferase  decanoyl CoA (EC 2.3.1.16), no gene assigned.
- Acetyl-CoA + Dodecanoyl CoA n C120CoA <=> 3-Oxotetradecanoyl-CoA + CoA in the cytosol. Acetyl CoA C acyltransferase  dodecanoyl CoA, no gene assigned.
- NAD+ + Decanoyl CoA <=> Trans-Dec-2-enoyl-CoA + H+ + NADH in the cytosol. Acyl CoA dehydrogenase  decanoyl CoA (EC 1.1.1, 1.3.99.3), encoded by WP_038063601.1.
- NAD+ + Dodecanoyl CoA n C120CoA <=> H+ + NADH + Trans Dodec 2 enoyl CoA in the cytosol. Acyl CoA dehydrogenase  dodecanoyl CoA, encoded by WP_038063601.1.